A KEGG organism pathway
Organism: Kroppenstedtia eburnea (Prokaryotes > Bacteria > Bacilli > Kroppenstedtia)
Derived from the reference map by orthology, which does not show that the pathway is active here.

## Reactions
Penicillin => 6-Aminopenicillanate. Penicillin + H2O <=> Carboxylate + 6-Aminopenicillanate (R02170, EC 3.5.1.11). Catalysed by penicillin G amidase: GXN75_09880.
Penicillin => Penicilloic acid. Penicillin + H2O <=> Penicilloic acid (R06363, EC 3.5.2.6). Catalysed by beta-lactamase class A: bla (GXN75_06325).

This pathway is Penicillin and cephalosporin biosynthesis - Kroppenstedtia eburnea.
KEGG pathway keb00311
Class: Metabolism > Biosynthesis of other secondary metabolites

Penicillins (Penams) and cephalosporins (cephems) are beta-lactam antibiotics containing 6-aminopenicillanate (6-APA) and 7-aminocephalosporanate (7-ACA) nuclei, respectively. 6-APA and 7-ACA are key intermediates for a variety of semisynthetic penicillin and cephalosporin derivatives. Penicillins are produced only by fungi, while cephalosporins (including cephamycins) are produced by fungi and bacteria. Both antibiotics are synthesized from L-2-aminoadipate, L-cysteine and L-valine through a common pathway. It starts with the condensation of these three amino acids by the non-ribosomal peptide synthetase to form the tripeptide delta-(L-2-aminoadipyl)-L-cysteinyl-D-valine (ACV). The linear ACV tripeptide is then converted to bicyclic isopenicillin N by isopenicillin N synthase, in which the beta-lactam ring is formed. Isopenicillin N is the branch point of penicillin and cephalosporin pathways.
